Protein modification > targeting peptide maturation > endomembrane system > SPC endoplasmic signal peptidase complex > component SPCs3
Tarenaya hassleriana, MapMan bin assignment (PLAZA 5.0)

Identifier: 18.11.1.1.4
Parent bin: Protein modification > targeting peptide maturation > endomembrane system > SPC endoplasmic signal peptidase complex

Genes assigned to this bin (2):
- THA.LOC104818681
- THA.LOC104802805
